Urea cycle in Paraphoma chrysanthemicola

Class: Nitrogen metabolism. Proteins placed by automatic annotation (unreviewed entries).

Sub-pathway: L-ornithine and urea from L-arginine
Step 1 of 1: arginase (EC 3.5.3.1). Genes: FB567DRAFT_562282 (A0A8K0R294)
  L-arginine + H2O = urea + L-ornithine [RHEA:20569]
